# Streptomycin biosynthesis - Vagococcus intermedius
KEGG pathway vie00521
Organism: Vagococcus intermedius (Prokaryotes > Bacteria > Bacilli > Vagococcus)
Genes are placed on KEGG's reference pathway by orthology. The organism may not use every step.
Class: Metabolism > Biosynthesis of other secondary metabolites

Reactions
* D-Glucose 1-phosphate <=> D-Glucose 6-phosphate (R08639, EC 5.4.2.2). Catalysed by phosphoglucomutase: OL234_03210.
* 1D-myo-Inositol 3-phosphate => myo-Inositol. 1D-myo-Inositol 3-phosphate + H2O <=> myo-Inositol + Orthophosphate (R01187, EC 3.1.3.25). Catalysed by myo-inositol-1(or 4)-monophosphatase: OL234_08575.
* myo-Inositol => 2,4,6/3,5-Pentahydroxycyclohexanone. myo-Inositol + NAD+ <=> 2,4,6/3,5-Pentahydroxycyclohexanone + NADH + H+ (R01183, EC 1.1.1.18). Catalysed by myo-inositol 2-dehydrogenase / D-chiro-inositol 1-dehydrogenase: iolG (OL234_05315), OL234_05320, iolG (OL234_05330), OL234_05390.
* D-Glucose => D-Glucose 6-phosphate. ATP + D-Glucose <=> ADP + D-Glucose 6-phosphate (R00299, EC 2.7.1.2). Catalysed by glucokinase: OL234_08350.
